Protein biosynthesis > aminoacyl-tRNA synthetase activities > isoleucine-tRNA ligase
Marchantia polymorpha, MapMan bin assignment (MapMan store resource 538)

Identifier: 17.2.11
Parent bin: Protein biosynthesis > aminoacyl-tRNA synthetase activities

Genes assigned to this bin (2):
- mapoly0002s0241
- mapoly0045s0031
